Upstream protein: Ifit2
Organism: Rattus norvegicus (translated from human by orthology)
Modification: phosphorylation
Evidence: text mining, prediction, high-throughput screens or automatic expansion of pathway diagrams; not curated as such by hand; the effect may be indirect

Proteins and sites reported downstream:
Jun: Ser63 [REACH]